Pathway: Linoleic acid metabolism - Merops nubicus (carmine bee-eater)
KEGG pathway mnb00591
Organism: Merops nubicus (carmine bee-eater) (Eukaryotes > Animals > Birds > other Telluraves)
Genes are placed on KEGG's reference pathway by orthology. The organism may not use every step.
Class: Metabolism > Lipid metabolism

Reactions:
  Phosphatidylcholine => Linoleate. Phosphatidylcholine + H2O <=> 1-Acyl-sn-glycero-3-phosphocholine + Linoleate (R07064, EC 3.1.1.4). Catalysed by secretory phospholipase A2: 103770843, PLA2G12B (103771063), 103772370, PLA2G12A (103776916), PLA2G1B (103779052), 103782181; cytosolic phospholipase A2: 103769745, PLA2G4A (103770117), 103771145, 103771381, 103771382, 103772736, 103778339; calcium-independent phospholipase A2: PLA2G6 (103779821).
  Linoleate => 9(10)-EpOME. Linoleate + Oxygen + NADPH + H+ <=> 9(10)-EpOME + NADP+ + H2O (R07055, EC 1.14.14.1). Catalysed by cytochrome P450 family 2 subfamily C: 103771400; cytochrome P450 family 2 subfamily J: 103769046, 103769625, 103776455, 103779509, 103780917; cytochrome P450 family 3 subfamily A: 103768448, 103768449.
  Linoleate => 12(13)-EpOME. Linoleate + Oxygen + NADPH + H+ <=> 12(13)-EpOME + NADP+ + H2O (R07056, EC 1.14.14.1). Catalysed by cytochrome P450 family 2 subfamily C: 103771400; cytochrome P450 family 2 subfamily J: 103769046, 103769625, 103776455, 103779509, 103780917; cytochrome P450 family 3 subfamily A: 103768448, 103768449.
